MapMan bin: Protein homeostasis > ubiquitin-proteasome system > membrane-associated protein degradation > ER-associated protein degradation (ERAD) > delivery to proteasome
Species: Chenopodium quinoa
Database: MapMan bin assignment (PLAZA 5.0)
Identifier: 19.2.4.2.4
Parent bin: Protein homeostasis > ubiquitin-proteasome system > membrane-associated protein degradation > ER-associated protein degradation (ERAD)
Child terms with annotated genes: Protein homeostasis > ubiquitin-proteasome system > membrane-associated protein degradation > ER-associated protein degradation (ERAD) > delivery to proteasome > ubiquitin shuttling factor (RAD23) (6); Protein homeostasis > ubiquitin-proteasome system > membrane-associated protein degradation > ER-associated protein degradation (ERAD) > delivery to proteasome > ubiquitin shuttling factor (DDI1) (4); Protein homeostasis > ubiquitin-proteasome system > membrane-associated protein degradation > ER-associated protein degradation (ERAD) > delivery to proteasome > ubiquitin shuttling factor (DSK2) (2)

Protein homeostasis > ubiquitin-proteasome system > membrane-associated protein degradation > ER-associated protein degradation (ERAD) > delivery to proteasome > ubiquitin shuttling factor (RAD23) (6):
- AUR62002627
- AUR62002881
- AUR62030041
- LOC110691301 (ubiquitin receptor RAD23d-like)
- LOC110720418 (ubiquitin receptor RAD23d-like)
- LOC110728190 (ubiquitin receptor RAD23d-like)

Protein homeostasis > ubiquitin-proteasome system > membrane-associated protein degradation > ER-associated protein degradation (ERAD) > delivery to proteasome > ubiquitin shuttling factor (DDI1) (4):
- LOC110707069 (DNA damage-inducible protein 1-like)
- LOC110714720 (uncharacterized LOC110714720)
- LOC110689668 (myosin-6-like)
- AUR62035639

Protein homeostasis > ubiquitin-proteasome system > membrane-associated protein degradation > ER-associated protein degradation (ERAD) > delivery to proteasome > ubiquitin shuttling factor (DSK2) (2):
LOC110734189, LOC110738372
